A KEGG organism pathway
Organism: Pomacea canaliculata (golden apple snail) (Eukaryotes > Animals > other Protostomes > Mollusks)
Derived from the reference map by orthology, which does not show that the pathway is active here.

## Interactions and regulation (reference wiring, genes placed by orthology)
  112553466 [iscS] activates 112569904 [TST]/112562799 [TST]/112558549 [TST].
  112569904 [TST]/112562799 [TST]/112558549 [TST] activates 112562003 [MOCS3].
  112553466 [iscS] activates 112562003 [MOCS3].
  112574941 [URM1] activates 112562003 [MOCS3].
  112554433 [MOCS2B] binds 112562003 [MOCS3] and 112554009 [MOCS2A].

## Genes
  112553466: cysteine desulfurase, mitochondrial-like [K04487; EC 2.8.1.7]
  112569904: thiosulfate sulfurtransferase-like isoform X1 [K01011; EC 2.8.1.1, 2.8.1.2]
  112562799: thiosulfate sulfurtransferase-like [K01011; EC 2.8.1.1, 2.8.1.2]
  112558549: 3-mercaptopyruvate sulfurtransferase-like [K01011; EC 2.8.1.1, 2.8.1.2]
  112574941: ubiquitin-related modifier 1 homolog [K12161]
  112562003: adenylyltransferase and sulfurtransferase MOCS3-like [K11996; EC 2.7.7.80, 2.8.1.11]
  112567126: cytoplasmic tRNA 2-thiolation protein 1-like [K14168; EC 2.7.7.-]
  112554009: molybdopterin synthase sulfur carrier subunit-like [K21232]
  112554433: molybdopterin synthase catalytic subunit-like [K03635; EC 2.8.1.12]

Name of this pathway: Sulfur relay system - Pomacea canaliculata (golden apple snail)
KEGG pathway pcan04122
Class: Genetic Information Processing > Folding, sorting and degradation
